A KEGG organism pathway
Organism: Haliscomenobacter hydrossis (Prokaryotes > Bacteria > Bacteroidota > Haliscomenobacter)
Genes are placed on KEGG's reference pathway by orthology. The organism may not use every step.

[Reactions]
- Succinate + Quinone => Fumarate + Hydroquinone. Quinone + Succinate <=> Hydroquinone + Fumarate (R02164, EC 1.3.5.1). Catalysed by succinate dehydrogenase flavoprotein subunit: Halhy_1676; succinate dehydrogenase iron-sulfur subunit: Halhy_1675; succinate dehydrogenase cytochrome b subunit: Halhy_1677.
- Ubiquinone + NADH + H+ => Ubiquinol + NAD+. Ubiquinone + NADH + H+ + 4 H+ <=> Ubiquinol + NAD+ + 4 H+ (R11945, EC 7.1.1.2). Catalysed by NADH-quinone oxidoreductase subunit A: Halhy_0316; NADH-quinone oxidoreductase subunit B: Halhy_0317; NADH-quinone oxidoreductase subunit C: Halhy_0318; NADH-quinone oxidoreductase subunit D: Halhy_0319; NADH-quinone oxidoreductase subunit E: Halhy_0320; NADH-quinone oxidoreductase subunit F: Halhy_0321, Halhy_5328; NADH-quinone oxidoreductase subunit G: Halhy_0322; NADH-quinone oxidoreductase subunit H: Halhy_0323; NADH-quinone oxidoreductase subunit I: Halhy_0324; NADH-quinone oxidoreductase subunit J: Halhy_0325; NADH-quinone oxidoreductase subunit K: Halhy_0326; NADH-quinone oxidoreductase subunit L: Halhy_0327, Halhy_2332, Halhy_3198; NADH-quinone oxidoreductase subunit M: Halhy_0328; NADH-quinone oxidoreductase subunit N: Halhy_0329.

[Other genes on the map]
- Halhy_5046: NADH dehydrogenase (ubiquinone) [K03885; EC 1.6.5.9]
- Halhy_0839: NADH dehydrogenase (ubiquinone) [K03885; EC 1.6.5.9]
- Halhy_4877: Protoheme IX farnesyltransferase [K02257; EC 2.5.1.141]
- Halhy_4880: hypothetical protein [K02277; EC 7.1.1.9]
- Halhy_4879: cytochrome c oxidase subunit III [K02276; EC 7.1.1.9]
- Halhy_4878: cytochrome c oxidase subunit III [K02276; EC 7.1.1.9]
- Halhy_0780: cytochrome c oxidase subunit III [K02276; EC 7.1.1.9]
- Halhy_4876: cytochrome c oxidase subunit I [K02274; EC 7.1.1.9]
- Halhy_4875: OmpA/MotB domain protein [K02275; EC 7.1.1.9]
- Halhy_3001: cytochrome oxidase assembly [K02259; EC 1.17.99.9]
- Halhy_0010: cytochrome c oxidase, cbb3-type, subunit I [K15862; EC 7.1.1.9]
- Halhy_0008: cytochrome c class I [K00406]
- Halhy_1955: cytochrome bd ubiquinol oxidase subunit I [K00425; EC 7.1.1.7]
- Halhy_1954: cytochrome d ubiquinol oxidase, subunit II [K00426; EC 7.1.1.7]
- Halhy_6138: PKD domain containing protein [K08738]
- Halhy_1130: PKD domain containing protein [K08738]
- Halhy_3259: ATP synthase subunit alpha [K02111; EC 7.1.2.2, 7.2.2.1]
- Halhy_3110: ATP synthase subunit beta [K02112; EC 7.1.2.2, 7.2.2.1]
- Halhy_3260: ATP synthase gamma chain [K02115]
- Halhy_3258: ATP synthase subunit delta [K02113]
- Halhy_3109: ATPase, F1 complex, delta/epsilon subunit [K02114]
- Halhy_3255: ATP synthase subunit a [K02108]
- Halhy_3257: ATP synthase subunit b [K02109]
- Halhy_3256: ATP synthase subunit c [K02110]
- Halhy_5834: Inorganic pyrophosphatase [K01507; EC 3.6.1.1]
- Halhy_0828: Inorganic pyrophosphatase [K01507; EC 3.6.1.1]
- Halhy_5961: polyphosphate kinase 1 [K00937; EC 2.7.4.1]
- Halhy_5043: polyphosphate kinase 1 [K00937; EC 2.7.4.1]

[Compounds on the reference map, across all species]
H2O; ATP; NAD+; NADH; Oxygen; ADP; Orthophosphate; Diphosphate; Succinate; FMN; H+; Fumarate; Ubiquinol; Ubiquinone; Cytochrome c; Triphosphate

The pathway described above: Oxidative phosphorylation - Haliscomenobacter hydrossis
KEGG pathway hhy00190
Class: Metabolism > Energy metabolism

[Modules complete in this genome]
- NADH:quinone oxidoreductase, prokaryotes (M00144)
- Cytochrome c oxidase, prokaryotes (M00155)
- F-type ATPase, prokaryotes and chloroplasts (M00157)
